Fatty acid biosynthesis in Spartinivicinus marinus

Class: Lipid metabolism. Proteins placed by automatic annotation (unreviewed entries).

Member: enoyl-[acyl-carrier-protein] reductase (NADH) (EC 1.3.1.9). Genes: H0A36_22340 (A0A853I4B7)
  a 2,3-saturated acyl-[ACP] + NAD(+) = a (2E)-enoyl-[ACP] + NADH + H(+) [RHEA:10240]
Member: 3-hydroxyacyl-[acyl-carrier-protein] dehydratase (EC 4.2.1.59); trans-2-decenoyl-[acyl-carrier-protein] isomerase (EC 5.3.3.14). Genes: fabA (H0A36_10680, A0A853IB61)
  a (3R)-hydroxyacyl-[ACP] = a (2E)-enoyl-[ACP] + H2O [RHEA:13097]
  (3R)-hydroxydecanoyl-[ACP] = (2E)-decenoyl-[ACP] + H2O [RHEA:41860]
  (2E)-decenoyl-[ACP] = (3Z)-decenoyl-[ACP] [RHEA:23568]
Member: 3-oxoacyl-[acyl-carrier-protein] reductase (EC 1.1.1.100). Genes: fabG (H0A36_03255, A0A853I4Y4)
  a (3R)-hydroxyacyl-[ACP] + NADP(+) = a 3-oxoacyl-[ACP] + NADPH + H(+) [RHEA:17397]
Member: beta-ketoacyl-[acyl-carrier-protein] synthase I (EC 2.3.1.41). Genes: fabB (H0A36_10675, A0A853I8R8)
  a fatty acyl-[ACP] + malonyl-[ACP] + H(+) = a 3-oxoacyl-[ACP] + holo-[ACP] + CO2 [RHEA:22836]
  (3Z)-decenoyl-[ACP] + malonyl-[ACP] + H(+) = 3-oxo-(5Z)-dodecenoyl-[ACP] + holo-[ACP] + CO2 [RHEA:54940]
Member: beta-ketoacyl-[acyl-carrier-protein] synthase I (EC 2.3.1.41); beta-ketoacyl-[acyl-carrier-protein] synthase II (EC 2.3.1.179). Genes: fabF (H0A36_03265, A0A853HUS5)
  a fatty acyl-[ACP] + malonyl-[ACP] + H(+) = a 3-oxoacyl-[ACP] + holo-[ACP] + CO2 [RHEA:22836]
  (9Z)-hexadecenoyl-[ACP] + malonyl-[ACP] + H(+) = 3-oxo-(11Z)-octadecenoyl-[ACP] + holo-[ACP] + CO2 [RHEA:55040]
Other members. Genes: H0A36_05060 (A0A853HUC9), acpP (H0A36_03260, A0A853I0U4), H0A36_05045 (A0A853I724), acpP (H0A36_04990, A0A853ID69), H0A36_11710 (A0A853IGJ6), H0A36_24325 (A0A853IGM9)
